Organism: Trifolium pratense
Source: PlantRegMap
Method: promoter scan with the factor's binding motif, no further support

Genes with the motif in their promoter (836):
Tp57577_TGAC_v2_gene1001, Tp57577_TGAC_v2_gene10016, Tp57577_TGAC_v2_gene10024, Tp57577_TGAC_v2_gene10160, Tp57577_TGAC_v2_gene10230, Tp57577_TGAC_v2_gene10255, Tp57577_TGAC_v2_gene10276, Tp57577_TGAC_v2_gene10325, Tp57577_TGAC_v2_gene10333, Tp57577_TGAC_v2_gene10347, Tp57577_TGAC_v2_gene10405, Tp57577_TGAC_v2_gene10652, Tp57577_TGAC_v2_gene1075, Tp57577_TGAC_v2_gene10830, Tp57577_TGAC_v2_gene1084, Tp57577_TGAC_v2_gene11009, Tp57577_TGAC_v2_gene11034, Tp57577_TGAC_v2_gene11080, Tp57577_TGAC_v2_gene11086, Tp57577_TGAC_v2_gene1113, Tp57577_TGAC_v2_gene11130, Tp57577_TGAC_v2_gene11153, Tp57577_TGAC_v2_gene1117, Tp57577_TGAC_v2_gene11196, Tp57577_TGAC_v2_gene11207,
Tp57577_TGAC_v2_gene11241, Tp57577_TGAC_v2_gene11249, Tp57577_TGAC_v2_gene11336, Tp57577_TGAC_v2_gene1142, Tp57577_TGAC_v2_gene11420, Tp57577_TGAC_v2_gene11427, Tp57577_TGAC_v2_gene11533, Tp57577_TGAC_v2_gene11629, Tp57577_TGAC_v2_gene11766, Tp57577_TGAC_v2_gene11796, Tp57577_TGAC_v2_gene11814, Tp57577_TGAC_v2_gene11869, Tp57577_TGAC_v2_gene11924, Tp57577_TGAC_v2_gene11983, Tp57577_TGAC_v2_gene12221, Tp57577_TGAC_v2_gene1223, Tp57577_TGAC_v2_gene12251, Tp57577_TGAC_v2_gene12276, Tp57577_TGAC_v2_gene12308, Tp57577_TGAC_v2_gene12324, Tp57577_TGAC_v2_gene12337, Tp57577_TGAC_v2_gene12390, Tp57577_TGAC_v2_gene12416, Tp57577_TGAC_v2_gene12420, Tp57577_TGAC_v2_gene12422,
Tp57577_TGAC_v2_gene1246, Tp57577_TGAC_v2_gene12517, Tp57577_TGAC_v2_gene12519, Tp57577_TGAC_v2_gene12538, Tp57577_TGAC_v2_gene12555, Tp57577_TGAC_v2_gene12572, Tp57577_TGAC_v2_gene12793, Tp57577_TGAC_v2_gene12816, Tp57577_TGAC_v2_gene12820, Tp57577_TGAC_v2_gene12827, Tp57577_TGAC_v2_gene12904, Tp57577_TGAC_v2_gene12912, Tp57577_TGAC_v2_gene12952, Tp57577_TGAC_v2_gene13022, Tp57577_TGAC_v2_gene13106, Tp57577_TGAC_v2_gene13160, Tp57577_TGAC_v2_gene13203, Tp57577_TGAC_v2_gene1322, Tp57577_TGAC_v2_gene13233, Tp57577_TGAC_v2_gene13254, Tp57577_TGAC_v2_gene13256, Tp57577_TGAC_v2_gene13264, Tp57577_TGAC_v2_gene13296, Tp57577_TGAC_v2_gene13308, Tp57577_TGAC_v2_gene13351,
Tp57577_TGAC_v2_gene13407, Tp57577_TGAC_v2_gene13478, Tp57577_TGAC_v2_gene13576, Tp57577_TGAC_v2_gene13615, Tp57577_TGAC_v2_gene13631, Tp57577_TGAC_v2_gene13765, Tp57577_TGAC_v2_gene13792, Tp57577_TGAC_v2_gene13802, Tp57577_TGAC_v2_gene13824, Tp57577_TGAC_v2_gene139, Tp57577_TGAC_v2_gene13907, Tp57577_TGAC_v2_gene13912, Tp57577_TGAC_v2_gene13919, Tp57577_TGAC_v2_gene13944, Tp57577_TGAC_v2_gene13958, Tp57577_TGAC_v2_gene13980, Tp57577_TGAC_v2_gene14016, Tp57577_TGAC_v2_gene14079, Tp57577_TGAC_v2_gene14080, Tp57577_TGAC_v2_gene14099, Tp57577_TGAC_v2_gene14115, Tp57577_TGAC_v2_gene14183, Tp57577_TGAC_v2_gene14189, Tp57577_TGAC_v2_gene14223, Tp57577_TGAC_v2_gene14296,
Tp57577_TGAC_v2_gene14391, Tp57577_TGAC_v2_gene14470, Tp57577_TGAC_v2_gene14540, Tp57577_TGAC_v2_gene14569, Tp57577_TGAC_v2_gene14587, Tp57577_TGAC_v2_gene14634, Tp57577_TGAC_v2_gene14700, Tp57577_TGAC_v2_gene14711, Tp57577_TGAC_v2_gene14725, Tp57577_TGAC_v2_gene14732, Tp57577_TGAC_v2_gene14780, Tp57577_TGAC_v2_gene14905, Tp57577_TGAC_v2_gene14910, Tp57577_TGAC_v2_gene14977, Tp57577_TGAC_v2_gene14993, Tp57577_TGAC_v2_gene15001, Tp57577_TGAC_v2_gene1509, Tp57577_TGAC_v2_gene15171, Tp57577_TGAC_v2_gene15203, Tp57577_TGAC_v2_gene15213, Tp57577_TGAC_v2_gene1523, Tp57577_TGAC_v2_gene15230, Tp57577_TGAC_v2_gene15354, Tp57577_TGAC_v2_gene15397, Tp57577_TGAC_v2_gene15398,
Tp57577_TGAC_v2_gene15546, Tp57577_TGAC_v2_gene15592, Tp57577_TGAC_v2_gene15597, Tp57577_TGAC_v2_gene15658, Tp57577_TGAC_v2_gene15662, Tp57577_TGAC_v2_gene15667, Tp57577_TGAC_v2_gene15704, Tp57577_TGAC_v2_gene1577, Tp57577_TGAC_v2_gene15819, Tp57577_TGAC_v2_gene15839, Tp57577_TGAC_v2_gene15993, Tp57577_TGAC_v2_gene16002, Tp57577_TGAC_v2_gene16021, Tp57577_TGAC_v2_gene16194, Tp57577_TGAC_v2_gene1620, Tp57577_TGAC_v2_gene16211, Tp57577_TGAC_v2_gene1625, Tp57577_TGAC_v2_gene16320, Tp57577_TGAC_v2_gene1635, Tp57577_TGAC_v2_gene16431, Tp57577_TGAC_v2_gene16479, Tp57577_TGAC_v2_gene16594, Tp57577_TGAC_v2_gene16636, Tp57577_TGAC_v2_gene16658, Tp57577_TGAC_v2_gene16712,
Tp57577_TGAC_v2_gene16745, Tp57577_TGAC_v2_gene1676, Tp57577_TGAC_v2_gene16936, Tp57577_TGAC_v2_gene16950, Tp57577_TGAC_v2_gene16984, Tp57577_TGAC_v2_gene17, Tp57577_TGAC_v2_gene17081, Tp57577_TGAC_v2_gene17083, Tp57577_TGAC_v2_gene17179, Tp57577_TGAC_v2_gene17289, Tp57577_TGAC_v2_gene17308, Tp57577_TGAC_v2_gene17356, Tp57577_TGAC_v2_gene17406, Tp57577_TGAC_v2_gene17519, Tp57577_TGAC_v2_gene17536, Tp57577_TGAC_v2_gene17671, Tp57577_TGAC_v2_gene17807, Tp57577_TGAC_v2_gene17808, Tp57577_TGAC_v2_gene17825, Tp57577_TGAC_v2_gene17879, Tp57577_TGAC_v2_gene17880, Tp57577_TGAC_v2_gene1791, Tp57577_TGAC_v2_gene17956, Tp57577_TGAC_v2_gene17968, Tp57577_TGAC_v2_gene18017,
Tp57577_TGAC_v2_gene18031, Tp57577_TGAC_v2_gene18114, Tp57577_TGAC_v2_gene1813, Tp57577_TGAC_v2_gene18220, Tp57577_TGAC_v2_gene18259, Tp57577_TGAC_v2_gene18279, Tp57577_TGAC_v2_gene18326, Tp57577_TGAC_v2_gene18337, Tp57577_TGAC_v2_gene18426, Tp57577_TGAC_v2_gene18513, Tp57577_TGAC_v2_gene18524, Tp57577_TGAC_v2_gene18588, Tp57577_TGAC_v2_gene18595, Tp57577_TGAC_v2_gene18691, Tp57577_TGAC_v2_gene18698, Tp57577_TGAC_v2_gene18739, Tp57577_TGAC_v2_gene18744, Tp57577_TGAC_v2_gene18755, Tp57577_TGAC_v2_gene18800, Tp57577_TGAC_v2_gene18804, Tp57577_TGAC_v2_gene18816, Tp57577_TGAC_v2_gene18825, Tp57577_TGAC_v2_gene18851, Tp57577_TGAC_v2_gene18942, Tp57577_TGAC_v2_gene19010,
Tp57577_TGAC_v2_gene19033, Tp57577_TGAC_v2_gene19106, Tp57577_TGAC_v2_gene1914, Tp57577_TGAC_v2_gene19169, Tp57577_TGAC_v2_gene19255, Tp57577_TGAC_v2_gene19269, Tp57577_TGAC_v2_gene1941, Tp57577_TGAC_v2_gene19522, Tp57577_TGAC_v2_gene19583, Tp57577_TGAC_v2_gene19622, Tp57577_TGAC_v2_gene19646, Tp57577_TGAC_v2_gene19708, Tp57577_TGAC_v2_gene19752, Tp57577_TGAC_v2_gene19768, Tp57577_TGAC_v2_gene19782, Tp57577_TGAC_v2_gene19875, Tp57577_TGAC_v2_gene19890, Tp57577_TGAC_v2_gene19931, Tp57577_TGAC_v2_gene19953, Tp57577_TGAC_v2_gene19960, Tp57577_TGAC_v2_gene2003, Tp57577_TGAC_v2_gene2004, Tp57577_TGAC_v2_gene20124, Tp57577_TGAC_v2_gene20145, Tp57577_TGAC_v2_gene2023,
Tp57577_TGAC_v2_gene20272, Tp57577_TGAC_v2_gene20553, Tp57577_TGAC_v2_gene20556, Tp57577_TGAC_v2_gene20667, Tp57577_TGAC_v2_gene20693, Tp57577_TGAC_v2_gene20744, Tp57577_TGAC_v2_gene20757, Tp57577_TGAC_v2_gene20795, Tp57577_TGAC_v2_gene20809, Tp57577_TGAC_v2_gene20835, Tp57577_TGAC_v2_gene20850, Tp57577_TGAC_v2_gene20854, Tp57577_TGAC_v2_gene20921, Tp57577_TGAC_v2_gene2100, Tp57577_TGAC_v2_gene21008, Tp57577_TGAC_v2_gene21068, Tp57577_TGAC_v2_gene21081, Tp57577_TGAC_v2_gene21120, Tp57577_TGAC_v2_gene21160, Tp57577_TGAC_v2_gene21165, Tp57577_TGAC_v2_gene2129, Tp57577_TGAC_v2_gene21331, Tp57577_TGAC_v2_gene21422, Tp57577_TGAC_v2_gene21448, Tp57577_TGAC_v2_gene2151,
Tp57577_TGAC_v2_gene21510, Tp57577_TGAC_v2_gene21537, Tp57577_TGAC_v2_gene21567, Tp57577_TGAC_v2_gene21579, Tp57577_TGAC_v2_gene21668, Tp57577_TGAC_v2_gene21779, Tp57577_TGAC_v2_gene21828, Tp57577_TGAC_v2_gene2188, Tp57577_TGAC_v2_gene21887, Tp57577_TGAC_v2_gene219, Tp57577_TGAC_v2_gene21947, Tp57577_TGAC_v2_gene22019, Tp57577_TGAC_v2_gene22059, Tp57577_TGAC_v2_gene22188, Tp57577_TGAC_v2_gene22189, Tp57577_TGAC_v2_gene22197, Tp57577_TGAC_v2_gene22246, Tp57577_TGAC_v2_gene22252, Tp57577_TGAC_v2_gene22289, Tp57577_TGAC_v2_gene22400, Tp57577_TGAC_v2_gene22412, Tp57577_TGAC_v2_gene22420, Tp57577_TGAC_v2_gene22422, Tp57577_TGAC_v2_gene22472, Tp57577_TGAC_v2_gene225,
Tp57577_TGAC_v2_gene22520, Tp57577_TGAC_v2_gene22583, Tp57577_TGAC_v2_gene22619, Tp57577_TGAC_v2_gene22711, Tp57577_TGAC_v2_gene22870, Tp57577_TGAC_v2_gene22927, Tp57577_TGAC_v2_gene22993, Tp57577_TGAC_v2_gene23002, Tp57577_TGAC_v2_gene23033, Tp57577_TGAC_v2_gene23136, Tp57577_TGAC_v2_gene23202, Tp57577_TGAC_v2_gene23308, Tp57577_TGAC_v2_gene23341, Tp57577_TGAC_v2_gene23369, Tp57577_TGAC_v2_gene23385, Tp57577_TGAC_v2_gene23413, Tp57577_TGAC_v2_gene2344, Tp57577_TGAC_v2_gene23440, Tp57577_TGAC_v2_gene23474, Tp57577_TGAC_v2_gene23510, Tp57577_TGAC_v2_gene23538, Tp57577_TGAC_v2_gene23593, Tp57577_TGAC_v2_gene23608, Tp57577_TGAC_v2_gene23613, Tp57577_TGAC_v2_gene23713,
Tp57577_TGAC_v2_gene23729, Tp57577_TGAC_v2_gene23828, Tp57577_TGAC_v2_gene23885, Tp57577_TGAC_v2_gene23901, Tp57577_TGAC_v2_gene23919, Tp57577_TGAC_v2_gene24015, Tp57577_TGAC_v2_gene24035, Tp57577_TGAC_v2_gene24058, Tp57577_TGAC_v2_gene24161, Tp57577_TGAC_v2_gene24183, Tp57577_TGAC_v2_gene24187, Tp57577_TGAC_v2_gene24188, Tp57577_TGAC_v2_gene24253, Tp57577_TGAC_v2_gene24322, Tp57577_TGAC_v2_gene2436, Tp57577_TGAC_v2_gene24435, Tp57577_TGAC_v2_gene24468, Tp57577_TGAC_v2_gene24485, Tp57577_TGAC_v2_gene24649, Tp57577_TGAC_v2_gene24737, Tp57577_TGAC_v2_gene2474, Tp57577_TGAC_v2_gene24765, Tp57577_TGAC_v2_gene24916, Tp57577_TGAC_v2_gene24936, Tp57577_TGAC_v2_gene24947,
Tp57577_TGAC_v2_gene2501, Tp57577_TGAC_v2_gene25018, Tp57577_TGAC_v2_gene25113, Tp57577_TGAC_v2_gene25184, Tp57577_TGAC_v2_gene25238, Tp57577_TGAC_v2_gene25258, Tp57577_TGAC_v2_gene25272, Tp57577_TGAC_v2_gene25314, Tp57577_TGAC_v2_gene25339, Tp57577_TGAC_v2_gene25423, Tp57577_TGAC_v2_gene25436, Tp57577_TGAC_v2_gene25560, Tp57577_TGAC_v2_gene25578, Tp57577_TGAC_v2_gene25599, Tp57577_TGAC_v2_gene25617, Tp57577_TGAC_v2_gene25623, Tp57577_TGAC_v2_gene25663, Tp57577_TGAC_v2_gene25668, Tp57577_TGAC_v2_gene25735, Tp57577_TGAC_v2_gene25793, Tp57577_TGAC_v2_gene25828, Tp57577_TGAC_v2_gene25863, Tp57577_TGAC_v2_gene25920, Tp57577_TGAC_v2_gene25923, Tp57577_TGAC_v2_gene25962,
Tp57577_TGAC_v2_gene25987, Tp57577_TGAC_v2_gene26022, Tp57577_TGAC_v2_gene26042, Tp57577_TGAC_v2_gene26089, Tp57577_TGAC_v2_gene26101, Tp57577_TGAC_v2_gene26187, Tp57577_TGAC_v2_gene26230, Tp57577_TGAC_v2_gene26240, Tp57577_TGAC_v2_gene26412, Tp57577_TGAC_v2_gene26551, Tp57577_TGAC_v2_gene26605, Tp57577_TGAC_v2_gene2662, Tp57577_TGAC_v2_gene26694, Tp57577_TGAC_v2_gene26735, Tp57577_TGAC_v2_gene26746, Tp57577_TGAC_v2_gene26846, Tp57577_TGAC_v2_gene26855, Tp57577_TGAC_v2_gene26921, Tp57577_TGAC_v2_gene26979, Tp57577_TGAC_v2_gene27051, Tp57577_TGAC_v2_gene27108, Tp57577_TGAC_v2_gene27155, Tp57577_TGAC_v2_gene27162, Tp57577_TGAC_v2_gene27241, Tp57577_TGAC_v2_gene27244,
Tp57577_TGAC_v2_gene27314, Tp57577_TGAC_v2_gene27386, Tp57577_TGAC_v2_gene27447, Tp57577_TGAC_v2_gene27531, Tp57577_TGAC_v2_gene2761, Tp57577_TGAC_v2_gene27635, Tp57577_TGAC_v2_gene27697, Tp57577_TGAC_v2_gene277, Tp57577_TGAC_v2_gene27717, Tp57577_TGAC_v2_gene2773, Tp57577_TGAC_v2_gene27813, Tp57577_TGAC_v2_gene27879, Tp57577_TGAC_v2_gene27954, Tp57577_TGAC_v2_gene27960, Tp57577_TGAC_v2_gene28082, Tp57577_TGAC_v2_gene28153, Tp57577_TGAC_v2_gene28167, Tp57577_TGAC_v2_gene28177, Tp57577_TGAC_v2_gene28212, Tp57577_TGAC_v2_gene28220, Tp57577_TGAC_v2_gene28223, Tp57577_TGAC_v2_gene28236, Tp57577_TGAC_v2_gene28271, Tp57577_TGAC_v2_gene28273, Tp57577_TGAC_v2_gene283,
Tp57577_TGAC_v2_gene2839, Tp57577_TGAC_v2_gene28551, Tp57577_TGAC_v2_gene2857, Tp57577_TGAC_v2_gene28666, Tp57577_TGAC_v2_gene28674, Tp57577_TGAC_v2_gene28687, Tp57577_TGAC_v2_gene28691, Tp57577_TGAC_v2_gene28693, Tp57577_TGAC_v2_gene28712, Tp57577_TGAC_v2_gene2881, Tp57577_TGAC_v2_gene28845, Tp57577_TGAC_v2_gene28878, Tp57577_TGAC_v2_gene2888, Tp57577_TGAC_v2_gene29022, Tp57577_TGAC_v2_gene29033, Tp57577_TGAC_v2_gene29044, Tp57577_TGAC_v2_gene29165, Tp57577_TGAC_v2_gene29169, Tp57577_TGAC_v2_gene29220, Tp57577_TGAC_v2_gene29292, Tp57577_TGAC_v2_gene29325, Tp57577_TGAC_v2_gene29406, Tp57577_TGAC_v2_gene2948, Tp57577_TGAC_v2_gene29491, Tp57577_TGAC_v2_gene29536,
Tp57577_TGAC_v2_gene2955, Tp57577_TGAC_v2_gene29639, Tp57577_TGAC_v2_gene29708, Tp57577_TGAC_v2_gene29745, Tp57577_TGAC_v2_gene29775, Tp57577_TGAC_v2_gene29790, Tp57577_TGAC_v2_gene29810, Tp57577_TGAC_v2_gene29845, Tp57577_TGAC_v2_gene29896, Tp57577_TGAC_v2_gene300, Tp57577_TGAC_v2_gene30067, Tp57577_TGAC_v2_gene30148, Tp57577_TGAC_v2_gene30159, Tp57577_TGAC_v2_gene30254, Tp57577_TGAC_v2_gene30255, Tp57577_TGAC_v2_gene30267, Tp57577_TGAC_v2_gene30384, Tp57577_TGAC_v2_gene30533, Tp57577_TGAC_v2_gene30544, Tp57577_TGAC_v2_gene30557, Tp57577_TGAC_v2_gene3061, Tp57577_TGAC_v2_gene30657, Tp57577_TGAC_v2_gene30683, Tp57577_TGAC_v2_gene30686, Tp57577_TGAC_v2_gene30756,
Tp57577_TGAC_v2_gene30889, Tp57577_TGAC_v2_gene30911, Tp57577_TGAC_v2_gene30998, Tp57577_TGAC_v2_gene31004, Tp57577_TGAC_v2_gene31016, Tp57577_TGAC_v2_gene31050, Tp57577_TGAC_v2_gene31064, Tp57577_TGAC_v2_gene31106, Tp57577_TGAC_v2_gene3112, Tp57577_TGAC_v2_gene31157, Tp57577_TGAC_v2_gene3118, Tp57577_TGAC_v2_gene31202, Tp57577_TGAC_v2_gene31218, Tp57577_TGAC_v2_gene31220, Tp57577_TGAC_v2_gene31236, Tp57577_TGAC_v2_gene31270, Tp57577_TGAC_v2_gene3131, Tp57577_TGAC_v2_gene31366, Tp57577_TGAC_v2_gene31372, Tp57577_TGAC_v2_gene31454, Tp57577_TGAC_v2_gene31465, Tp57577_TGAC_v2_gene31470, Tp57577_TGAC_v2_gene31495, Tp57577_TGAC_v2_gene31577, Tp57577_TGAC_v2_gene31635,
Tp57577_TGAC_v2_gene3169, Tp57577_TGAC_v2_gene31805, Tp57577_TGAC_v2_gene31931, Tp57577_TGAC_v2_gene31958, Tp57577_TGAC_v2_gene32062, Tp57577_TGAC_v2_gene32084, Tp57577_TGAC_v2_gene32099, Tp57577_TGAC_v2_gene32110, Tp57577_TGAC_v2_gene32156, Tp57577_TGAC_v2_gene32198, Tp57577_TGAC_v2_gene32282, Tp57577_TGAC_v2_gene32309, Tp57577_TGAC_v2_gene32394, Tp57577_TGAC_v2_gene32398, Tp57577_TGAC_v2_gene32436, Tp57577_TGAC_v2_gene32477, Tp57577_TGAC_v2_gene3249, Tp57577_TGAC_v2_gene32522, Tp57577_TGAC_v2_gene32564, Tp57577_TGAC_v2_gene32572, Tp57577_TGAC_v2_gene32611, Tp57577_TGAC_v2_gene32625, Tp57577_TGAC_v2_gene32671, Tp57577_TGAC_v2_gene32716, Tp57577_TGAC_v2_gene32721,
Tp57577_TGAC_v2_gene32749, Tp57577_TGAC_v2_gene32758, Tp57577_TGAC_v2_gene32795, Tp57577_TGAC_v2_gene32806, Tp57577_TGAC_v2_gene3281, Tp57577_TGAC_v2_gene32853, Tp57577_TGAC_v2_gene32908, Tp57577_TGAC_v2_gene32941, Tp57577_TGAC_v2_gene32956, Tp57577_TGAC_v2_gene33013, Tp57577_TGAC_v2_gene33072, Tp57577_TGAC_v2_gene33091, Tp57577_TGAC_v2_gene33181, Tp57577_TGAC_v2_gene33279, Tp57577_TGAC_v2_gene33295, Tp57577_TGAC_v2_gene33313, Tp57577_TGAC_v2_gene33458, Tp57577_TGAC_v2_gene33472, Tp57577_TGAC_v2_gene33491, Tp57577_TGAC_v2_gene3350, Tp57577_TGAC_v2_gene33528, Tp57577_TGAC_v2_gene33534, Tp57577_TGAC_v2_gene33553, Tp57577_TGAC_v2_gene33589, Tp57577_TGAC_v2_gene33597,
Tp57577_TGAC_v2_gene336, Tp57577_TGAC_v2_gene33613, Tp57577_TGAC_v2_gene33629, Tp57577_TGAC_v2_gene33641, Tp57577_TGAC_v2_gene33642, Tp57577_TGAC_v2_gene33690, Tp57577_TGAC_v2_gene33838, Tp57577_TGAC_v2_gene33869, Tp57577_TGAC_v2_gene33878, Tp57577_TGAC_v2_gene33884, Tp57577_TGAC_v2_gene339, Tp57577_TGAC_v2_gene33980, Tp57577_TGAC_v2_gene34008, Tp57577_TGAC_v2_gene34029, Tp57577_TGAC_v2_gene34056, Tp57577_TGAC_v2_gene34122, Tp57577_TGAC_v2_gene34131, Tp57577_TGAC_v2_gene34138, Tp57577_TGAC_v2_gene34173, Tp57577_TGAC_v2_gene34195, Tp57577_TGAC_v2_gene34220, Tp57577_TGAC_v2_gene34256, Tp57577_TGAC_v2_gene34301, Tp57577_TGAC_v2_gene34369, Tp57577_TGAC_v2_gene34434,
Tp57577_TGAC_v2_gene34443, Tp57577_TGAC_v2_gene3445, Tp57577_TGAC_v2_gene34474, Tp57577_TGAC_v2_gene34540, Tp57577_TGAC_v2_gene34548, Tp57577_TGAC_v2_gene34580, Tp57577_TGAC_v2_gene34640, Tp57577_TGAC_v2_gene34666, Tp57577_TGAC_v2_gene34672, Tp57577_TGAC_v2_gene3469, Tp57577_TGAC_v2_gene34701, Tp57577_TGAC_v2_gene34702, Tp57577_TGAC_v2_gene34704, Tp57577_TGAC_v2_gene34725, Tp57577_TGAC_v2_gene3473, Tp57577_TGAC_v2_gene34746, Tp57577_TGAC_v2_gene34762, Tp57577_TGAC_v2_gene34780, Tp57577_TGAC_v2_gene3480, Tp57577_TGAC_v2_gene34808, Tp57577_TGAC_v2_gene34812, Tp57577_TGAC_v2_gene34850, Tp57577_TGAC_v2_gene34860, Tp57577_TGAC_v2_gene3488, Tp57577_TGAC_v2_gene34880,
Tp57577_TGAC_v2_gene34903, Tp57577_TGAC_v2_gene34969, Tp57577_TGAC_v2_gene35046, Tp57577_TGAC_v2_gene35090, Tp57577_TGAC_v2_gene35109, Tp57577_TGAC_v2_gene35131, Tp57577_TGAC_v2_gene35168, Tp57577_TGAC_v2_gene35267, Tp57577_TGAC_v2_gene35332, Tp57577_TGAC_v2_gene35333, Tp57577_TGAC_v2_gene35337, Tp57577_TGAC_v2_gene35359, Tp57577_TGAC_v2_gene35371, Tp57577_TGAC_v2_gene35374, Tp57577_TGAC_v2_gene35438, Tp57577_TGAC_v2_gene35456, Tp57577_TGAC_v2_gene3546, Tp57577_TGAC_v2_gene3550, Tp57577_TGAC_v2_gene35530, Tp57577_TGAC_v2_gene35560, Tp57577_TGAC_v2_gene35578, Tp57577_TGAC_v2_gene35683, Tp57577_TGAC_v2_gene35692, Tp57577_TGAC_v2_gene35845, Tp57577_TGAC_v2_gene359,
Tp57577_TGAC_v2_gene35910, Tp57577_TGAC_v2_gene35971, Tp57577_TGAC_v2_gene35995, Tp57577_TGAC_v2_gene36051, Tp57577_TGAC_v2_gene36089, Tp57577_TGAC_v2_gene36090, Tp57577_TGAC_v2_gene3612, Tp57577_TGAC_v2_gene36126, Tp57577_TGAC_v2_gene362, Tp57577_TGAC_v2_gene36361, Tp57577_TGAC_v2_gene36370, Tp57577_TGAC_v2_gene36434, Tp57577_TGAC_v2_gene36565, Tp57577_TGAC_v2_gene3660, Tp57577_TGAC_v2_gene36637, Tp57577_TGAC_v2_gene36745, Tp57577_TGAC_v2_gene36811, Tp57577_TGAC_v2_gene36838, Tp57577_TGAC_v2_gene36868, Tp57577_TGAC_v2_gene36870, Tp57577_TGAC_v2_gene36871, Tp57577_TGAC_v2_gene36872, Tp57577_TGAC_v2_gene36995, Tp57577_TGAC_v2_gene3704, Tp57577_TGAC_v2_gene37066,
Tp57577_TGAC_v2_gene3707, Tp57577_TGAC_v2_gene37214, Tp57577_TGAC_v2_gene37230, Tp57577_TGAC_v2_gene37240, Tp57577_TGAC_v2_gene3726, Tp57577_TGAC_v2_gene37266, Tp57577_TGAC_v2_gene37369, Tp57577_TGAC_v2_gene37381, Tp57577_TGAC_v2_gene37440, Tp57577_TGAC_v2_gene37466, Tp57577_TGAC_v2_gene37491, Tp57577_TGAC_v2_gene37507, Tp57577_TGAC_v2_gene37582, Tp57577_TGAC_v2_gene37613, Tp57577_TGAC_v2_gene37703, Tp57577_TGAC_v2_gene37736, Tp57577_TGAC_v2_gene37787, Tp57577_TGAC_v2_gene37822, Tp57577_TGAC_v2_gene37849, Tp57577_TGAC_v2_gene37937, Tp57577_TGAC_v2_gene37984, Tp57577_TGAC_v2_gene38029, Tp57577_TGAC_v2_gene38572, Tp57577_TGAC_v2_gene38646, Tp57577_TGAC_v2_gene38696,
Tp57577_TGAC_v2_gene38723, Tp57577_TGAC_v2_gene38734, Tp57577_TGAC_v2_gene38747, Tp57577_TGAC_v2_gene38833, Tp57577_TGAC_v2_gene38871, Tp57577_TGAC_v2_gene389, Tp57577_TGAC_v2_gene38923, Tp57577_TGAC_v2_gene39047, Tp57577_TGAC_v2_gene39135, Tp57577_TGAC_v2_gene39152, Tp57577_TGAC_v2_gene39186, Tp57577_TGAC_v2_gene39202, Tp57577_TGAC_v2_gene3921, Tp57577_TGAC_v2_gene3922, Tp57577_TGAC_v2_gene39267, Tp57577_TGAC_v2_gene39284, Tp57577_TGAC_v2_gene39410, Tp57577_TGAC_v2_gene39470, Tp57577_TGAC_v2_gene39486, Tp57577_TGAC_v2_gene39495, Tp57577_TGAC_v2_gene39499, Tp57577_TGAC_v2_gene39646, Tp57577_TGAC_v2_gene39650, Tp57577_TGAC_v2_gene39663, Tp57577_TGAC_v2_gene39685,
Tp57577_TGAC_v2_gene39936, Tp57577_TGAC_v2_gene39981, Tp57577_TGAC_v2_gene40085, Tp57577_TGAC_v2_gene40119, Tp57577_TGAC_v2_gene40184, Tp57577_TGAC_v2_gene40216, Tp57577_TGAC_v2_gene40258, Tp57577_TGAC_v2_gene40309, Tp57577_TGAC_v2_gene40376, Tp57577_TGAC_v2_gene404, Tp57577_TGAC_v2_gene40409, Tp57577_TGAC_v2_gene40481, Tp57577_TGAC_v2_gene40549, Tp57577_TGAC_v2_gene40551, Tp57577_TGAC_v2_gene40559, Tp57577_TGAC_v2_gene40572, Tp57577_TGAC_v2_gene40769, Tp57577_TGAC_v2_gene40862, Tp57577_TGAC_v2_gene4179, Tp57577_TGAC_v2_gene419, Tp57577_TGAC_v2_gene4194, Tp57577_TGAC_v2_gene4213, Tp57577_TGAC_v2_gene422, Tp57577_TGAC_v2_gene4248, Tp57577_TGAC_v2_gene4304,
Tp57577_TGAC_v2_gene432, Tp57577_TGAC_v2_gene436, Tp57577_TGAC_v2_gene4427, Tp57577_TGAC_v2_gene4442, Tp57577_TGAC_v2_gene4453, Tp57577_TGAC_v2_gene4456, Tp57577_TGAC_v2_gene4482, Tp57577_TGAC_v2_gene4523, Tp57577_TGAC_v2_gene4545, Tp57577_TGAC_v2_gene4615, Tp57577_TGAC_v2_gene4661, Tp57577_TGAC_v2_gene4665, Tp57577_TGAC_v2_gene4715, Tp57577_TGAC_v2_gene4848, Tp57577_TGAC_v2_gene4879, Tp57577_TGAC_v2_gene4926, Tp57577_TGAC_v2_gene5011, Tp57577_TGAC_v2_gene5111, Tp57577_TGAC_v2_gene5188, Tp57577_TGAC_v2_gene5223, Tp57577_TGAC_v2_gene5259, Tp57577_TGAC_v2_gene53, Tp57577_TGAC_v2_gene5305, Tp57577_TGAC_v2_gene5366, Tp57577_TGAC_v2_gene542,
Tp57577_TGAC_v2_gene5509, Tp57577_TGAC_v2_gene5571, Tp57577_TGAC_v2_gene5604, Tp57577_TGAC_v2_gene5650, Tp57577_TGAC_v2_gene5659, Tp57577_TGAC_v2_gene5705, Tp57577_TGAC_v2_gene5740, Tp57577_TGAC_v2_gene5772, Tp57577_TGAC_v2_gene5821, Tp57577_TGAC_v2_gene5822, Tp57577_TGAC_v2_gene5882, Tp57577_TGAC_v2_gene59, Tp57577_TGAC_v2_gene5925, Tp57577_TGAC_v2_gene5941, Tp57577_TGAC_v2_gene5984, Tp57577_TGAC_v2_gene6002, Tp57577_TGAC_v2_gene604, Tp57577_TGAC_v2_gene6061, Tp57577_TGAC_v2_gene6110, Tp57577_TGAC_v2_gene6149, Tp57577_TGAC_v2_gene6156, Tp57577_TGAC_v2_gene6231, Tp57577_TGAC_v2_gene6383, Tp57577_TGAC_v2_gene6465, Tp57577_TGAC_v2_gene6641,
Tp57577_TGAC_v2_gene6648, Tp57577_TGAC_v2_gene6660, Tp57577_TGAC_v2_gene6662, Tp57577_TGAC_v2_gene6930, Tp57577_TGAC_v2_gene7019, Tp57577_TGAC_v2_gene7060, Tp57577_TGAC_v2_gene7092, Tp57577_TGAC_v2_gene710, Tp57577_TGAC_v2_gene7183, Tp57577_TGAC_v2_gene7289, Tp57577_TGAC_v2_gene7325, Tp57577_TGAC_v2_gene7327, Tp57577_TGAC_v2_gene741, Tp57577_TGAC_v2_gene7508, Tp57577_TGAC_v2_gene7547, Tp57577_TGAC_v2_gene7549, Tp57577_TGAC_v2_gene7593, Tp57577_TGAC_v2_gene7598, Tp57577_TGAC_v2_gene7671, Tp57577_TGAC_v2_gene7683, Tp57577_TGAC_v2_gene7708, Tp57577_TGAC_v2_gene7715, Tp57577_TGAC_v2_gene7746, Tp57577_TGAC_v2_gene7847, Tp57577_TGAC_v2_gene787,
Tp57577_TGAC_v2_gene7871, Tp57577_TGAC_v2_gene7890, Tp57577_TGAC_v2_gene7898, Tp57577_TGAC_v2_gene7905, Tp57577_TGAC_v2_gene8089, Tp57577_TGAC_v2_gene8181, Tp57577_TGAC_v2_gene8197, Tp57577_TGAC_v2_gene8275, Tp57577_TGAC_v2_gene8455, Tp57577_TGAC_v2_gene8503, Tp57577_TGAC_v2_gene8515, Tp57577_TGAC_v2_gene8528, Tp57577_TGAC_v2_gene8598, Tp57577_TGAC_v2_gene8693, Tp57577_TGAC_v2_gene8728, Tp57577_TGAC_v2_gene8757, Tp57577_TGAC_v2_gene8766, Tp57577_TGAC_v2_gene8774, Tp57577_TGAC_v2_gene8884, Tp57577_TGAC_v2_gene8894, Tp57577_TGAC_v2_gene8895, Tp57577_TGAC_v2_gene8900, Tp57577_TGAC_v2_gene8954, Tp57577_TGAC_v2_gene9067, Tp57577_TGAC_v2_gene910,
Tp57577_TGAC_v2_gene9106, Tp57577_TGAC_v2_gene9143, Tp57577_TGAC_v2_gene9170, Tp57577_TGAC_v2_gene9208, Tp57577_TGAC_v2_gene9238, Tp57577_TGAC_v2_gene927, Tp57577_TGAC_v2_gene9329, Tp57577_TGAC_v2_gene934, Tp57577_TGAC_v2_gene935, Tp57577_TGAC_v2_gene9371, Tp57577_TGAC_v2_gene9402, Tp57577_TGAC_v2_gene9407, Tp57577_TGAC_v2_gene9422, Tp57577_TGAC_v2_gene948, Tp57577_TGAC_v2_gene9497, Tp57577_TGAC_v2_gene951, Tp57577_TGAC_v2_gene9516, Tp57577_TGAC_v2_gene9518, Tp57577_TGAC_v2_gene9521, Tp57577_TGAC_v2_gene9573, Tp57577_TGAC_v2_gene9584, Tp57577_TGAC_v2_gene9597, Tp57577_TGAC_v2_gene9626, Tp57577_TGAC_v2_gene9632, Tp57577_TGAC_v2_gene9637,
Tp57577_TGAC_v2_gene9733, Tp57577_TGAC_v2_gene974, Tp57577_TGAC_v2_gene980, Tp57577_TGAC_v2_gene9801, Tp57577_TGAC_v2_gene9827, Tp57577_TGAC_v2_gene9841, Tp57577_TGAC_v2_gene9862, Tp57577_TGAC_v2_gene9873, Tp57577_TGAC_v2_gene9910, Tp57577_TGAC_v2_gene996, Tp57577_TGAC_v2_gene9987

Regulon: Tp57577_TGAC_v2_gene7566 targets
